Organism: Aminobacterium colombiense DSM 12261, genome GCF_000025885.1 (Synergistota); 4 of 15 orthologous groups of one pathway present.

- NuoG, NADH dehydrogenase/NADH:ubiquinone oxidoreductase 75 kD subunit (chain G) (COG1034; EC 7.1.1.2): AMICO_RS07940 (WP_013048935.1, 674 aa)
- NuoI, Formate hydrogenlyase subunit 6/NADH:ubiquinone oxidoreductase 23 kD subunit (chain I) (COG1143; EC 7.1.1.2): AMICO_RS02595 (WP_013047920.1, 66 aa), AMICO_RS05215 (WP_013048406.1, 72 aa), AMICO_RS05505 (WP_041459590.1, 1185 aa), AMICO_RS06435 (WP_013048646.1, 220 aa), AMICO_RS07945 (WP_013048936.1, 597 aa), AMICO_RS08285 (WP_013049002.1, 57 aa)
- NuoF, NADH:ubiquinone oxidoreductase, NADH-binding 51 kD subunit (chain F) (COG1894; EC 7.1.1.2): AMICO_RS07945 (WP_013048936.1, 597 aa)
- NuoE, NADH:ubiquinone oxidoreductase 24 kD subunit (chain E) (COG1905; EC 7.1.1.2): AMICO_RS01060 (WP_013047630.1, 97 aa), AMICO_RS07955 (WP_013048938.1, 156 aa)
Not found in this genome: NuoB (COG0377), NuoD (COG0649), NuoK (COG0713), NuoA (COG0838), NuoJ (COG0839), NuoC (COG0852), NuoH (COG1005), NuoN (COG1007), NuoM (COG1008), NuoL (COG1009), NDUFA12 (COG3761)

Pathway or system: NADH dehydrogenase.
